EMBL GEMs Opitutus terrae PB90 1: Methylglyoxal Metabolism
Organism: Opitutus terrae PB90 1
4 reactions and 8 genes.
The model file names no subsystems; reactions are grouped by the subsystem or pathway that their identifiers have in BiGG, VMH, KEGG or MetaCyc, so a group may be only a fragment of its pathway.

- Dihydroxyacetone phosphate -> Methylglyoxal + Phosphate in the cytosol. Methylglyoxal synthase (EC 4.2.3.3), encoded by WP_012375498.1 (can also be spontaneous).
- H+ + Methylglyoxal + Nicotinamide adenine dinucleotide phosphate - reduced -> Acetol + Nicotinamide adenine dinucleotide phosphate in the cytosol. Aldose reductase (methylglyoxal) (EC 1.1.1.-), encoded by WP_012374969.1 or WP_012376639.1.
- Reduced glutathione + Methylglyoxal -> (R)-S-Lactoylglutathione in the cytosol. Lactoylglutathione lyase (EC 4.4.1.5), encoded by WP_012374073.1 or WP_012374799.1.
- H2O + (R)-S-Lactoylglutathione -> Reduced glutathione + H+ + D-Lactate in the cytosol. Hydroxyacylglutathione hydrolase (EC 3.1.2.6), encoded by WP_012374385.1 or WP_012375159.1 or WP_012376339.1.

Genes: WP_012374969.1, WP_012376639.1, WP_012374385.1, WP_012375159.1, WP_012376339.1, WP_012374073.1, WP_012374799.1, WP_012375498.1